A KEGG organism pathway
Organism: Agromyces protaetiae (Prokaryotes > Bacteria > Actinomycetota > Agromyces)
Projected from a reference pathway through KEGG orthologs, so not all of it need apply to this organism.
Only part of this genome's gene assignments is listed here.

[Genes]
  ET445_01630: DNA polymerase domain-containing protein [K01971; EC 6.5.1.1]
  ET445_02280: ATP-dependent DNA ligase [K01971; EC 6.5.1.1]
  ET445_02285: Ku protein [K10979]

Name of this pathway: Non-homologous end-joining - Agromyces protaetiae
KEGG pathway agf03450
Class: Genetic Information Processing > Replication and repair
